MapMan bin: Multi-process regulation > Rop-GTPase regulatory system > GTPase interactive protein kinase (RBK/RRK)
Species: Lotus japonicus
Database: MapMan bin assignment (PLAZA 5.0)
Identifier: 27.4.7
Parent bin: Multi-process regulation > Rop-GTPase regulatory system

Genes assigned to this bin (10):
- Lj1g0018063
- Lj1g0020439
- Lj2g0025986
- Lj4g0004729
- Lj4g0005063
- Lj4g0025905
- Lj5g0009778
- Lj5g0017418
- Lj6g0020301
- Lj6g0021285
